# Lipid metabolism > glycerolipid biosynthesis > phosphatidylglycerol

Organism: Zostera marina
Source: MapMan bin assignment (PLAZA 5.0)

Lipid metabolism > glycerolipid biosynthesis > phosphatidylglycerol > CDP-diacylglycerol synthase (2):
Zosma06g20020, Zosma04g06630

Lipid metabolism > glycerolipid biosynthesis > phosphatidylglycerol > phosphatidylglycerophosphate synthase (PGPS) (2):
Zosma03g13430, Zosma01g17070

Lipid metabolism > glycerolipid biosynthesis > phosphatidylglycerol > phosphatidylglycerophosphate phosphatase (PGPP) (1):
Zosma04g21860

Lipid metabolism > glycerolipid biosynthesis > phosphatidylglycerol > phosphatidylglycerophosphate phosphatase (PTPMT) (2):
Zosma01g31100, Zosma05g02570

Identifier: 5.2.7
Parent bin: Lipid metabolism > glycerolipid biosynthesis
Child terms with annotated genes: Lipid metabolism > glycerolipid biosynthesis > phosphatidylglycerol > CDP-diacylglycerol synthase (2); Lipid metabolism > glycerolipid biosynthesis > phosphatidylglycerol > phosphatidylglycerophosphate synthase (PGPS) (2); Lipid metabolism > glycerolipid biosynthesis > phosphatidylglycerol > phosphatidylglycerophosphate phosphatase (PGPP) (1); Lipid metabolism > glycerolipid biosynthesis > phosphatidylglycerol > phosphatidylglycerophosphate phosphatase (PTPMT) (2)
